Organism: Wenxinia marina DSM 24838. Proteins placed by automatic annotation (unreviewed entries).

Sub-pathway: glutathione from L-cysteine and L-glutamate
Step 2 of 2: glutathione synthase (EC 6.3.2.3). Genes: gshB (Wenmar_01024, A0A0D0PH38)
  gamma-L-glutamyl-L-cysteine + glycine + ATP = glutathione + ADP + phosphate + H(+) [RHEA:13557]

Pathway: glutathione biosynthesis (sulfur metabolism) in Wenxinia marina DSM 24838.
